Malonyl-CoA biosynthesis in Streptosporangium minutum

Class: Lipid metabolism. Proteins placed by automatic annotation (unreviewed entries).

Sub-pathway: malonyl-CoA from acetyl-CoA
Step 1 of 1: acetyl-CoA carboxytransferase (EC 2.1.3.15). Genes: accD (CA984_18630, A0A243RKS2)
  N(6)-carboxybiotinyl-L-lysyl-[protein] + acetyl-CoA = N(6)-biotinyl-L-lysyl-[protein] + malonyl-CoA [RHEA:54728]
